Pantothenate/CoA biosynthesis in Thermoflexus hugenholtzii

Genome GCF_018771565.1 (Chloroflexota); 7 of 13 orthologous groups present.

- PanB, Ketopantoate hydroxymethyltransferase (COG0413; EC 2.1.2.11): KNN16_RS08595 (WP_303896392.1, 294 aa)
- PanE, Ketopantoate reductase (COG1893; EC 1.1.1.169): KNN16_RS08600 (WP_303896393.1, 322 aa), KNN16_RS09015 (WP_303896476.1, 356 aa), KNN16_RS11150 (WP_303896981.1, 317 aa)
- GadA, Aspartate 1-decarboxylase (COG0076; EC 4.1.1.11): KNN16_RS06125 (WP_303900015.1, 384 aa)
- PanC, Pantothenate synthetase (pantoate--beta-alanine ligase, AMP-forming) (COG0414; EC 6.3.2.1): KNN16_RS08605 (WP_303896395.1, 277 aa)
- CoaBC, Phosphopantothenoylcysteine synthetase (COG0452; EC 4.1.1.36;EC 6.3.2.5): KNN16_RS05425 (WP_303899684.1, 410 aa)
- CoaD, Phosphopantetheine adenylyltransferase (COG0669; EC 2.7.7.3): KNN16_RS13705 (WP_273088706.1, 172 aa)
- CoaE, Dephospho-CoA kinase (COG0237; EC 2.7.1.24): KNN16_RS10780 (WP_303896865.1, 209 aa)
Not found in this genome: PanD (COG0853), aPPS (COG1701), CoaA (COG1072), PanK (COG5146), PoK (COG1829), CAB4 (COG1019)
